Lipid metabolism > lipid degradation > fatty acid degradation > core beta-oxidation > multifunctional enzyme (MFP)
Vanilla planifolia, MapMan bin assignment (PLAZA 5.0)

Identifier: 5.7.3.2.2
Parent bin: Lipid metabolism > lipid degradation > fatty acid degradation > core beta-oxidation

Genes assigned to this bin (4):
HPP92_000518, HPP92_008804, HPP92_021678, HPP92_026864
